Chlorocyclohexane and chlorobenzene degradation - Cobetia amphilecti
KEGG pathway camh00361
Organism: Cobetia amphilecti (Prokaryotes > Bacteria > other Gammaproteobacteria > Cobetia)
Genes are placed on KEGG's reference pathway by orthology. The organism may not use every step.
Class: Metabolism > Xenobiotics biodegradation and metabolism

Reactions:
  2,5-Dichloro-carboxymethylenebut-2-en-4-olide => 2,5-Dichloro-4-oxohex-2-enedioate. 2,5-Dichloro-carboxymethylenebut-2-en-4-olide + H2O <=> 2,5-Dichloro-4-oxohex-2-enedioate (R06835, EC 3.1.1.45). Catalysed by carboxymethylenebutenolidase: LCW13_11370.
  Chloroacetic acid => Glycolate. Chloroacetic acid + H2O <=> Glycolate + Hydrochloric acid (R05287, EC 3.8.1.2). Catalysed by 2-haloacid dehalogenase: LCW13_05620, LCW13_11315.
  cis-2-Chloro-4-carboxymethylenebut-2-en-1,4-olide => 2-Chloromaleylacetate. cis-2-Chloro-4-carboxymethylenebut-2-en-1,4-olide + H2O <=> 2-Chloromaleylacetate (R05511, EC 3.1.1.45). Catalysed by carboxymethylenebutenolidase: LCW13_11370.
  trans-4-Carboxymethylenebut-2-en-4-olide => 2-Maleylacetate. trans-4-Carboxymethylenebut-2-en-4-olide + H2O <=> 2-Maleylacetate (R06838, EC 3.1.1.45). Catalysed by carboxymethylenebutenolidase: LCW13_11370.
  cis-4-Carboxymethylenebut-2-en-4-olide => 2-Maleylacetate. cis-4-Carboxymethylenebut-2-en-4-olide + H2O <=> 2-Maleylacetate (R03893, EC 3.1.1.45). Catalysed by carboxymethylenebutenolidase: LCW13_11370.
  Protoanemonin => cis-Acetylacrylate. Protoanemonin + H2O <=> cis-Acetylacrylate (R05510, EC 3.1.1.45). Catalysed by carboxymethylenebutenolidase: LCW13_11370.
  2,3,5-Trichlorodienelactone => 2,3,5-Trichloromaleylacetate. 2,3,5-Trichlorodienelactone + H2O <=> 2,3,5-Trichloromaleylacetate (R09136, EC 3.1.1.45). Catalysed by carboxymethylenebutenolidase: LCW13_11370.
